# Pentose phosphate pathway - Salinivibrio kushneri
KEGG pathway sks00030
Organism: Salinivibrio kushneri (Prokaryotes > Bacteria > other Gammaproteobacteria > Salinivibrio)
Derived from the reference map by orthology, which does not show that the pathway is active here.
Class: Metabolism > Carbohydrate metabolism

Pentose phosphate pathway (Pentose phosphate cycle) (module M00004, complete in this genome)
Step 1: beta-D-Glucose 6-phosphate => D-Glucono-1,5-lactone 6-phosphate. beta-D-Glucose 6-phosphate + NADP+ <=> D-Glucono-1,5-lactone 6-phosphate + NADPH + H+ (R02736, EC 1.1.1.363, 1.1.1.49). Catalysed by glucose-6-phosphate 1-dehydrogenase: FCN78_13730. Alternatively: beta-D-Glucose 6-phosphate + NAD+ <=> D-Glucono-1,5-lactone 6-phosphate + NADH + H+ (R10907, EC 1.1.1.363). Catalysed by glucose-6-phosphate 1-dehydrogenase: FCN78_13730.
Step 2: D-Glucono-1,5-lactone 6-phosphate => 6-Phospho-D-gluconate. D-Glucono-1,5-lactone 6-phosphate + H2O <=> 6-Phospho-D-gluconate (R02035, EC 3.1.1.31). Catalysed by 6-phosphogluconolactonase: pgl (FCN78_13725).
Step 3: 6-Phospho-D-gluconate => D-Ribulose 5-phosphate. 6-Phospho-D-gluconate + NADP+ <=> D-Ribulose 5-phosphate + CO2 + NADPH + H+ (R01528, EC 1.1.1.44). Catalysed by 6-phosphogluconate dehydrogenase: gndA (FCN78_00750), gnd (FCN78_13720). Alternatively: 6-Phospho-D-gluconate + NAD+ <=> D-Ribulose 5-phosphate + CO2 + NADH + H+ (R10221, EC 1.1.1.343). Catalysed by 6-phosphogluconate dehydrogenase: gndA, gnd.
Step 4: D-Ribulose 5-phosphate <=> D-Xylulose 5-phosphate (R01529, EC 5.1.3.1). Catalysed by ribulose-phosphate 3-epimerase: FCN78_01275.
Step 5: From the product of step 3: D-Ribulose 5-phosphate <=> D-Ribose 5-phosphate. D-Ribose 5-phosphate <=> D-Ribulose 5-phosphate (R01056, EC 5.3.1.6). Catalysed by ribose 5-phosphate isomerase A: rpiA (FCN78_02620).
Step 6: D-Ribose 5-phosphate + D-Xylulose 5-phosphate <=> Sedoheptulose 7-phosphate + D-Glyceraldehyde 3-phosphate. Sedoheptulose 7-phosphate + D-Glyceraldehyde 3-phosphate <=> D-Ribose 5-phosphate + D-Xylulose 5-phosphate (R01641, EC 2.2.1.1). Catalysed by transketolase: tkt (FCN78_14750).
Step 7: Sedoheptulose 7-phosphate + D-Glyceraldehyde 3-phosphate <=> D-Erythrose 4-phosphate + D-Fructose 6-phosphate (R08575, EC 2.2.1.2). Catalysed by transaldolase: tal (FCN78_14745).
Step 8: D-Erythrose 4-phosphate + D-Xylulose 5-phosphate <=> D-Fructose 6-phosphate + D-Glyceraldehyde 3-phosphate. D-Fructose 6-phosphate + D-Glyceraldehyde 3-phosphate <=> D-Erythrose 4-phosphate + D-Xylulose 5-phosphate (R01067, EC 2.2.1.1). Catalysed by transketolase: tkt.
Step 9: D-Fructose 6-phosphate <=> alpha-D-Glucose 6-phosphate. alpha-D-Glucose 6-phosphate <=> D-Fructose 6-phosphate (R13199, EC 5.3.1.9). Catalysed by glucose-6-phosphate isomerase: FCN78_11685.
Step 10: alpha-D-Glucose 6-phosphate <=> beta-D-Glucose 6-phosphate (R02739, EC 5.3.1.9). Catalysed by glucose-6-phosphate isomerase: FCN78_11685.

Entner-Doudoroff pathway, glucose-6P => glyceraldehyde-3P + pyruvate (module M00008, complete in this genome)
Step 1: beta-D-Glucose 6-phosphate => D-Glucono-1,5-lactone 6-phosphate. Reaction R02736 (FCN78_13730), as in step 1 of module M00004.
Step 2: D-Glucono-1,5-lactone 6-phosphate => 6-Phospho-D-gluconate. Reaction R02035 (pgl), as in step 2 of module M00004.
Step 3: 6-Phospho-D-gluconate => 2-Dehydro-3-deoxy-6-phospho-D-gluconate. 6-Phospho-D-gluconate <=> 2-Dehydro-3-deoxy-6-phospho-D-gluconate + H2O (R02036, EC 4.2.1.12). Catalysed by phosphogluconate dehydratase: FCN78_14325.
Step 4: 2-Dehydro-3-deoxy-6-phospho-D-gluconate <=> D-Glyceraldehyde 3-phosphate + Pyruvate (R05605, EC 4.1.2.14). Catalysed by 2-dehydro-3-deoxyphosphogluconate aldolase / (4S)-4-hydroxy-2-oxoglutarate aldolase: FCN78_14340.

Formaldehyde assimilation, ribulose monophosphate pathway (module M00345, partly present)
Step 1: D-Ribulose 5-phosphate + Formaldehyde <=> D-arabino-Hex-3-ulose 6-phosphate. Reaction R05338. No gene is listed for this step.
Step 2: D-arabino-Hex-3-ulose 6-phosphate <=> D-Fructose 6-phosphate. Reaction R05339. No gene is listed for this step.
Step 3: D-Fructose 6-phosphate => D-Fructose 1,6-bisphosphate. ATP + D-Fructose 6-phosphate <=> ADP + D-Fructose 1,6-bisphosphate (R00756, EC 2.7.1.11). Catalysed by 6-phosphofructokinase 1: pfkA (FCN78_01030).
Step 4: D-Fructose 1,6-bisphosphate <=> D-Glyceraldehyde 3-phosphate. D-Fructose 1,6-bisphosphate <=> Glycerone phosphate + D-Glyceraldehyde 3-phosphate (R01068, EC 4.1.2.13). Catalysed by fructose-bisphosphate aldolase, class II: fbaA (FCN78_10980).

Further reactions
* D-Ribose 5-phosphate <=> 5-Phospho-alpha-D-ribose 1-diphosphate. ATP + D-Ribose 5-phosphate <=> AMP + 5-Phospho-alpha-D-ribose 1-diphosphate (R01049, EC 2.7.6.1). Catalysed by ribose-phosphate pyrophosphokinase: FCN78_03930.
* D-Fructose 1,6-bisphosphate => D-Fructose 6-phosphate. D-Fructose 1,6-bisphosphate + H2O <=> D-Fructose 6-phosphate + Orthophosphate (R00762, EC 3.1.3.11). Catalysed by fructose-1,6-bisphosphatase II: glpX (FCN78_01085); fructose-1,6-bisphosphatase I: FCN78_11505.
* alpha-D-Glucose 6-phosphate <=> beta-D-Fructose 6-phosphate (R02740, EC 5.3.1.9). Catalysed by glucose-6-phosphate isomerase: FCN78_11685.
* D-Gluconic acid => 6-Phospho-D-gluconate. ATP + D-Gluconic acid <=> ADP + 6-Phospho-D-gluconate (R01737, EC 2.7.1.12). Catalysed by gluconokinase: FCN78_00745, FCN78_14330.
* D-Ribose <=> D-Ribose 5-phosphate. ATP + D-Ribose <=> ADP + D-Ribose 5-phosphate (R01051, EC 2.7.1.15). Catalysed by ribokinase: rbsK (FCN78_08385).
* alpha-D-Ribose 1-phosphate <=> D-Ribose 5-phosphate (R01057, EC 5.4.2.2, 5.4.2.7). Catalysed by phosphoglucomutase: pgm (FCN78_04675); phosphopentomutase: FCN78_10510.
* 2-Deoxy-D-ribose 1-phosphate <=> 2-Deoxy-D-ribose 5-phosphate (R02749, EC 5.4.2.7). Catalysed by phosphopentomutase: FCN78_10510.
* 2-Deoxy-D-ribose 5-phosphate <=> D-Glyceraldehyde 3-phosphate. 2-Deoxy-D-ribose 5-phosphate <=> D-Glyceraldehyde 3-phosphate + Acetaldehyde (R01066, EC 4.1.2.4). Catalysed by deoxyribose-phosphate aldolase: deoC (FCN78_10520).
* Deoxyribose <=> 2-Deoxy-D-ribose 5-phosphate. 2-Deoxy-D-ribose 5-phosphate + ADP <=> Deoxyribose + ATP (R02750, EC 2.7.1.15). Catalysed by ribokinase: rbsK.

Modules complete in this genome
* Pentose phosphate pathway (Pentose phosphate cycle) (M00004)
* PRPP biosynthesis, ribose-5P => PRPP (M00005)
* Pentose phosphate pathway, oxidative phase, glucose-6P => ribulose-5P (M00006)
* Pentose phosphate pathway, non-oxidative phase, fructose-6P => ribose-5P (M00007)
* Entner-Doudoroff pathway, glucose-6P => glyceraldehyde-3P + pyruvate (M00008)
